# Phytohormone action > gibberellin > biosynthesis > ent-kaurenoic acid oxidase

Organism: Cenchrus purpureus
Source: MapMan bin assignment (PLAZA 5.0)

Genes assigned to this bin (4):
GWHGAORA056810, GWHGAORA005406, GWHGAORA029493, GWHGAORA005386

Identifier: 11.6.1.4
Parent bin: Phytohormone action > gibberellin > biosynthesis
